Malonyl-CoA biosynthesis in Paracoccus haematequi

Class: Lipid metabolism. Proteins placed by automatic annotation (unreviewed entries).

Sub-pathway: malonyl-CoA from acetyl-CoA
Step 1 of 1: biotin carboxylase (EC 6.3.4.14). Genes: accC_2 (PARHAE_03512, A0A447IS76)
  N(6)-biotinyl-L-lysyl-[protein] + hydrogencarbonate + ATP = N(6)-carboxybiotinyl-L-lysyl-[protein] + ADP + phosphate + H(+) [RHEA:13501]
Step 1 of 1: acetyl-CoA carboxytransferase (EC 2.1.3.15). Genes: accD (PARHAE_01688, A0A3S4CIP4), accA (PARHAE_00306, A0A447II76)
  N(6)-carboxybiotinyl-L-lysyl-[protein] + acetyl-CoA = N(6)-biotinyl-L-lysyl-[protein] + malonyl-CoA [RHEA:54728]
